AMP biosynthesis via de novo pathway in Thiocapsa marina 5811

Class: Purine metabolism. Proteins placed by automatic annotation (unreviewed entries).

Sub-pathway: AMP from IMP
Step 1 of 2: adenylosuccinate synthase (EC 6.3.4.4). Genes: purA (ThimaDRAFT_3786, F9UFT3)
  IMP + L-aspartate + GTP = N(6)-(1,2-dicarboxyethyl)-AMP + GDP + phosphate + 2 H(+) [RHEA:15753]
Step 2 of 2: adenylosuccinate lyase (EC 4.3.2.2). Genes: ThimaDRAFT_2420 (F9UBW8)
  (2S)-2-[5-amino-1-(5-phospho-beta-D-ribosyl)imidazole-4-carboxamido]succinate = 5-amino-1-(5-phospho-beta-D-ribosyl)imidazole-4-carboxamide + fumarate [RHEA:23920]
  N(6)-(1,2-dicarboxyethyl)-AMP = fumarate + AMP [RHEA:16853]
